A KEGG organism pathway
Organism: Bacillus thuringiensis serovar konkukian 97-27 (Prokaryotes > Bacteria > Bacilli > Bacillus)
Projected from a reference pathway through KEGG orthologs, so not all of it need apply to this organism.

Reaction sequence 1
1) L-Aspartate => 4-Phospho-L-aspartate. ATP + L-Aspartate <=> ADP + 4-Phospho-L-aspartate (R00480, EC 2.7.2.4). Catalysed by aspartate kinase: dapG (BT9727_1658), dapG (BT9727_3541).
2) 4-Phospho-L-aspartate => L-Aspartate 4-semialdehyde. L-Aspartate 4-semialdehyde + Orthophosphate + NADP+ <=> 4-Phospho-L-aspartate + NADPH + H+ (R02291, EC 1.2.1.11). Catalysed by aspartate-semialdehyde dehydrogenase: asd (BT9727_2228), asd (BT9727_3542).
3) L-Aspartate 4-semialdehyde => (2S,4S)-4-Hydroxy-2,3,4,5-tetrahydrodipicolinate. L-Aspartate 4-semialdehyde + Pyruvate <=> (2S,4S)-4-Hydroxy-2,3,4,5-tetrahydrodipicolinate + H2O (R10147, EC 4.3.3.7). Catalysed by 4-hydroxy-tetrahydrodipicolinate synthase: dapA (BT9727_2592), dapA (BT9727_3540).
4) (2S,4S)-4-Hydroxy-2,3,4,5-tetrahydrodipicolinate => 2,3,4,5-Tetrahydrodipicolinate. 2,3,4,5-Tetrahydrodipicolinate + NAD+ + H2O <=> (2S,4S)-4-Hydroxy-2,3,4,5-tetrahydrodipicolinate + NADH + H+ (R04198, EC 1.17.1.8). Catalysed by 4-hydroxy-tetrahydrodipicolinate reductase: dapB (BT9727_1414). Alternatively: 2,3,4,5-Tetrahydrodipicolinate + NADP+ + H2O <=> (2S,4S)-4-Hydroxy-2,3,4,5-tetrahydrodipicolinate + NADPH + H+ (R04199, EC 1.17.1.8). Catalysed by 4-hydroxy-tetrahydrodipicolinate reductase: dapB.
5) 2,3,4,5-Tetrahydrodipicolinate => N-Acetyl-L-2-amino-6-oxopimelate. 2,3,4,5-Tetrahydrodipicolinate + Acetyl-CoA + H2O <=> N-Acetyl-L-2-amino-6-oxopimelate + CoA (R04364, EC 2.3.1.89). Catalysed by tetrahydrodipicolinate N-acetyltransferase: BT9727_3723.
6) N-Acetyl-L-2-amino-6-oxopimelate => N6-Acetyl-LL-2,6-diaminoheptanedioate. N6-Acetyl-LL-2,6-diaminoheptanedioate + 2-Oxoglutarate <=> N-Acetyl-L-2-amino-6-oxopimelate + L-Glutamate (R04467, EC 2.6.1.-). Catalysed by aminotransferase: BT9727_3750.
7) N6-Acetyl-LL-2,6-diaminoheptanedioate <=> LL-2,6-Diaminoheptanedioate. N6-Acetyl-LL-2,6-diaminoheptanedioate + H2O <=> Acetate + LL-2,6-Diaminoheptanedioate (R02733, EC 3.5.1.47). Catalysed by N-acetyldiaminopimelate deacetylase: BT9727_3722.
8) LL-2,6-Diaminoheptanedioate <=> meso-2,6-Diaminoheptanedioate (R02735, EC 5.1.1.7). Catalysed by diaminopimelate epimerase: dapF (BT9727_4647).
9) meso-2,6-Diaminoheptanedioate => L-Lysine. meso-2,6-Diaminoheptanedioate <=> L-Lysine + CO2 (R00451, EC 4.1.1.20). Catalysed by diaminopimelate decarboxylase: lysA (BT9727_1302).

Reaction sequence 2 (genes listed for only part of it)
1) L-Aspartate => 4-Phospho-L-aspartate. Reaction R00480 (dapG), as in step 1 of reaction sequence 1.
2) 4-Phospho-L-aspartate => L-Aspartate 4-semialdehyde. Reaction R02291 (asd), as in step 2 of reaction sequence 1.
3) L-Aspartate 4-semialdehyde => (2S,4S)-4-Hydroxy-2,3,4,5-tetrahydrodipicolinate. Reaction R10147 (dapA), as in step 3 of reaction sequence 1.
4) (2S,4S)-4-Hydroxy-2,3,4,5-tetrahydrodipicolinate => 2,3,4,5-Tetrahydrodipicolinate. Reaction R04198 (dapB), as in step 4 of reaction sequence 1. Alternatively: Reaction R04199 (dapB), as in step 4 of reaction sequence 1.
5) 2,3,4,5-Tetrahydrodipicolinate => N-Succinyl-2-L-amino-6-oxoheptanedioate. Reaction R04365. No gene is listed for this step.
6) N-Succinyl-2-L-amino-6-oxoheptanedioate <=> N-Succinyl-LL-2,6-diaminoheptanedioate. N-Succinyl-LL-2,6-diaminoheptanedioate + 2-Oxoglutarate <=> N-Succinyl-2-L-amino-6-oxoheptanedioate + L-Glutamate (R04475, EC 2.6.1.17). Catalysed by acetylornithine/N-succinyldiaminopimelate aminotransferase: argD (BT9727_2763), argD (BT9727_3876).
7) N-Succinyl-LL-2,6-diaminoheptanedioate => LL-2,6-Diaminoheptanedioate. N-Succinyl-LL-2,6-diaminoheptanedioate + H2O <=> Succinate + LL-2,6-Diaminoheptanedioate (R02734, EC 3.5.1.18). Catalysed by succinyl-diaminopimelate desuccinylase: BT9727_4436.
8) LL-2,6-Diaminoheptanedioate <=> meso-2,6-Diaminoheptanedioate. Reaction R02735 (dapF), as in step 8 of reaction sequence 1.
9) meso-2,6-Diaminoheptanedioate => L-Lysine. Reaction R00451 (lysA), as in step 9 of reaction sequence 1.

Further reactions
  2,3,4,5-Tetrahydrodipicolinate <=> LL-2,6-Diaminoheptanedioate. LL-2,6-Diaminoheptanedioate + 2-Oxoglutarate <=> 2,3,4,5-Tetrahydrodipicolinate + L-Glutamate + H2O (R07613, EC 2.6.1.83). Catalysed by LL-diaminopimelate aminotransferase: aspB (BT9727_2650).
  meso-2,6-Diaminoheptanedioate => UDP-N-acetylmuramoyl-L-alanyl-gamma-D-glutamyl-meso-2,6-diaminopimelate. ATP + UDP-N-acetylmuramoyl-L-alanyl-D-glutamate + meso-2,6-Diaminoheptanedioate <=> ADP + Orthophosphate + UDP-N-acetylmuramoyl-L-alanyl-gamma-D-glutamyl-meso-2,6-diaminopimelate (R02788, EC 6.3.2.13). Catalysed by UDP-N-acetylmuramoyl-L-alanyl-D-glutamate--2,6-diaminopimelate ligase: murE (BT9727_2371), murE (BT9727_3656).
  UDP-N-acetylmuramoyl-L-alanyl-gamma-D-glutamyl-meso-2,6-diaminopimelate => UDP-N-acetylmuramoyl-L-alanyl-D-glutamyl-6-carboxy-L-lysyl-D-alanyl-D-alanine. ATP + UDP-N-acetylmuramoyl-L-alanyl-gamma-D-glutamyl-meso-2,6-diaminopimelate + D-Alanyl-D-alanine <=> ADP + Orthophosphate + UDP-N-acetylmuramoyl-L-alanyl-D-glutamyl-6-carboxy-L-lysyl-D-alanyl-D-alanine (R04617, EC 6.3.2.10). Catalysed by UDP-N-acetylmuramoyl-tripeptide--D-alanyl-D-alanine ligase: murF (BT9727_0218), murF (BT9727_1998).
  L-Homoserine <=> L-Aspartate 4-semialdehyde. L-Homoserine + NAD+ <=> L-Aspartate 4-semialdehyde + NADH + H+ (R01773, EC 1.1.1.3). Catalysed by homoserine dehydrogenase: hom (BT9727_1799), hom (BT9727_2388), hom (BT9727_5085).
  L-Homoserine <=> L-Aspartate 4-semialdehyde. L-Homoserine + NADP+ <=> L-Aspartate 4-semialdehyde + NADPH + H+ (R01775, EC 1.1.1.3). Catalysed by homoserine dehydrogenase: hom.

Compounds on the reference map, across all species
Acetyl-CoA; 2-Oxoglutarate; L-Lysine; L-Aspartate; L-Homoserine; 2-Oxoadipate; L-Aspartate 4-semialdehyde; N6-(L-1,3-Dicarboxypropyl)-L-lysine; LL-2,6-Diaminoheptanedioate; meso-2,6-Diaminoheptanedioate; L-2-Aminoadipate; (R)-2-Hydroxybutane-1,2,4-tricarboxylate; 4-Phospho-L-aspartate; L-2-Amino-6-oxoheptanedioate; 2,3,4,5-Tetrahydrodipicolinate; (Z)-But-1-ene-1,2,4-tricarboxylate; L-2-Aminoadipate 6-semialdehyde; N6-Acetyl-LL-2,6-diaminoheptanedioate; N-Succinyl-LL-2,6-diaminoheptanedioate; N-Succinyl-2-L-amino-6-oxoheptanedioate; UDP-N-acetylmuramoyl-L-alanyl-gamma-D-glutamyl-meso-2,6-diaminopimelate; UDP-N-acetylmuramoyl-L-alanyl-D-glutamyl-6-carboxy-L-lysyl-D-alanyl-D-alanine; alpha-Aminoadipoyl-S-acyl enzyme; N-Acetyl-L-2-amino-6-oxopimelate; L-2-Aminoadipate adenylate; Homoisocitrate; L-Pyrrolysine; LysW-gamma-L-alpha-aminoadipate; LysW-gamma-L-alpha-aminoadipyl 6-phosphate; LysW-gamma-L-alpha-aminoadipate 6-semialdehyde; LysW-gamma-L-lysine; (2S,4S)-4-Hydroxy-2,3,4,5-tetrahydrodipicolinate; (2R,3R)-3-Methylornithine; (2R,3R)-3-Methylornithinyl-N6-lysine; (2R,3R)-3-Methylglutamyl-5-semialdehyde-N6-lysine

Name of this pathway: Lysine biosynthesis - Bacillus thuringiensis serovar konkukian 97-27
KEGG pathway btk00300
Class: Metabolism > Amino acid metabolism

Modules complete in this genome
  Lysine biosynthesis, DAP aminotransferase pathway, aspartate => lysine (M00527)
  Lysine biosynthesis, acetyl-DAP pathway, aspartate => lysine (M00525)

Related pathways
  Glycolysis / Gluconeogenesis; Citrate cycle (TCA cycle); Alanine, aspartate and glutamate metabolism; Glycine, serine and threonine metabolism; Lysine degradation; Peptidoglycan biosynthesis; Pyruvate metabolism
